# Aeromonas enteropelogenes VA111

Carbohydrate-active enzymes of this genome, by CAZy family (locus or protein name [GenBank protein]).
Taxonomy ID: 29489
Lineage: cellular organisms; Bacteria; Pseudomonadati; Pseudomonadota; Gammaproteobacteria; Aeromonadales; Aeromonadaceae; Aeromonas
Glycoside Hydrolases (GH) in 50 proteins; GlycosylTransferases (GT) in 47 proteins; Carbohydrate Esterases (CE) in 6 proteins; Auxiliary Activitys (AA) in 1 proteins; Carbohydrate-Binding Modules (CBM) in 17 proteins

GH1 (2): VAWG006_22230 [BEE17970.1]; VAWG006_28520 [BEE18599.1]
GH2 (2): VAWG006_00990 [BEE15846.1]; VAWG006_39520 (LacZ) [BEE19699.1]
GH4 (2): VAWG006_28550 [BEE18602.1]; VAWG006_11990 [BEE16946.1]
GH9 (1): VAWG006_10320 [BEE16779.1]
GH13 (3): VAWG006_35860 (TreC) [BEE19333.1]; VAWG006_35700 [BEE19317.1]; VAWG006_29310 (MalS) [BEE18678.1]
GH16 (1): VAWG006_09480 (fragment) [BEE16695.1]
GH18 (1): VAWG006_17420 [BEE17489.1]
GH18+CBM5+CBM5 (1): VAWG006_08460 [BEE16593.1]
GH19+CBM5 (1): VAWG006_20330 [BEE17780.1]
GH20 (3): VAWG006_10300 [BEE16777.1]; VAWG006_12820 [BEE17029.1]; VAWG006_20320 [BEE17779.1]
GH23 (7): VAWG006_02720 [BEE16019.1]; VAWG006_32790 [BEE19026.1]; VAWG006_26020 [BEE18349.1]; VAWG006_23340 (MltF) [BEE18081.1]; VAWG006_13130 (SlT) [BEE17060.1]; VAWG006_36770 [BEE19424.1]; VAWG006_05220 [BEE16269.1]
GH23+CBM50+CBM50+CBM50 (1): VAWG006_25400 [BEE18287.1]
GH32 (1): VAWG006_12080 [BEE16955.1]
GH36 (2): VAWG006_18440 [BEE17591.1]; VAWG006_07620 [BEE16509.1]
GH42 (1): VAWG006_31410 (BgaB) [BEE18888.1]
GH53 (3): VAWG006_31420 [BEE18889.1]; VAWG006_31390 [BEE18886.1]; VAWG006_31490 (GalA) [BEE18896.1]
GH73 (2): VAWG006_08420 [BEE16589.1]; VAWG006_13560 (FlgJ) [BEE17103.1]
GH77 (1): VAWG006_33910 (MalQ) [BEE19138.1]
GH84 (1): VAWG006_12350 [BEE16982.1]
GH92 (1): VAWG006_24880 [BEE18235.1]
GH102 (1): VAWG006_20170 (MltA) [BEE17764.1]
GH103 (2): VAWG006_08900 (Mltβ-2) [BEE16637.1]; VAWG006_12940 (Mltβ-1) [BEE17041.1]
GHnc (2): VAWG006_34580 [BEE19205.1]; VAWG006_19200 [BEE17667.1]
GT1 (1): VAWG006_06200 [BEE16367.1]
GT2 (14): VAWG006_39860 [BEE19733.1]; VAWG006_29280 [BEE18675.1]; VAWG006_11800 [BEE16927.1]; VAWG006_14610 [BEE17208.1]; VAWG006_32780 [BEE19025.1]; VAWG006_17850 [BEE17532.1]; VAWG006_11820 (WbiF) [BEE16929.1]; VAWG006_14650 [BEE17212.1]; VAWG006_07870 [BEE16534.1]; VAWG006_11870 [BEE16934.1]; VAWG006_04400 (Pgac_2) [BEE16187.1]; VAWG006_11810 (RfbF) [BEE16928.1]; VAWG006_14620 [BEE17209.1]; VAWG006_04360 (Pgac_1) [BEE16183.1]
GT2+GT2 (1): VAWG006_11770 [BEE16924.1]
GT4 (9): VAWG006_00660 [BEE15813.1]; VAWG006_18010 (SypI) [BEE17548.1]; VAWG006_17830 (SypH) [BEE17530.1]; VAWG006_11880 [BEE16935.1]; VAWG006_11900 [BEE16937.1]; VAWG006_17860 [BEE17533.1]; VAWG006_17970 (SypN) [BEE17544.1]; VAWG006_11890 [BEE16936.1]; VAWG006_18020 (SypJ) [BEE17549.1]
GT4+CE4 (1): VAWG006_00640 [BEE15811.1]
GT5 (1): VAWG006_04030 (GlgA) [BEE16150.1]
GT9 (4): VAWG006_40300 [BEE19777.1]; VAWG006_39850 (RfaF) [BEE19732.1]; VAWG006_00690 [BEE15816.1]; VAWG006_39870 [BEE19734.1]
GT19 (1): VAWG006_29770 (LpxB) [BEE18724.1]
GT25 (1): VAWG006_00670 (fragment) [BEE15814.1]
GT28 (1): VAWG006_36660 (MurG) [BEE19413.1]
GT30 (1): VAWG006_39840 (WaaA) [BEE19731.1]
GT35 (1): VAWG006_22150 [BEE17962.1]
GT51 (4): VAWG006_14380 (PbpC) [BEE17185.1]; VAWG006_33660 (MrcB) [BEE19113.1]; VAWG006_09580 (MrcA) [BEE16705.1]; VAWG006_20830 (MtgA) [BEE17830.1]
GT104 (1): VAWG006_09260 [BEE16673.1]
GT119 (2): VAWG006_08910 (MrdB) [BEE16638.1]; VAWG006_36670 (FtsW) [BEE19414.1]
GT121 (1): VAWG006_00650 [BEE15812.1]
GTnc (3): VAWG006_14670 [BEE17214.1]; VAWG006_29300 [BEE18677.1]; VAWG006_14530 [BEE17200.1]
CE4+GH153 (2): VAWG006_04390 (Hmsf_2) [BEE16186.1]; VAWG006_04350 (Hmsf_1) [BEE16182.1]
CE9 (2): VAWG006_26810 (Nagα-1) [BEE18428.1]; VAWG006_12790 (Nagα-2) [BEE17026.1]
CE11 (1): VAWG006_36610 (LpxC) (fragment) [BEE19408.1]
AA10+CBM73 (1): VAWG006_04280 [BEE16175.1]
CBM34+GH13 (1): VAWG006_39450 [BEE19692.1]
CBM41 (1): VAWG006_04880 (fragment) [BEE16235.1]
CBM48+GH13 (4): VAWG006_33930 (Glgx-2) [BEE19140.1]; VAWG006_04890 [BEE16236.1]; VAWG006_21410 (Glgx-1) [BEE17888.1]; VAWG006_33920 (GlgB) [BEE19139.1]
CBM50 (2): VAWG006_06890 [BEE16436.1]; VAWG006_01670 [BEE15914.1]
CBM50+CBM50 (1): VAWG006_33040 (NlpD) [BEE19051.1]
CBM73+GH18+CBM5 (1): VAWG006_08490 [BEE16596.1]
CBMnc (2): VAWG006_40450 [BEE19792.1]; VAWG006_04810 [BEE16228.1]